Organism: Pisum sativum
Source: MapMan bin assignment (PLAZA 5.0)

Genes assigned to this bin (3):
- Psat2g059840
- Psat4g200760
- Psat4g180480

MapMan bin: Chromatin organisation > post-translational histone modification > histone lysine methylation > COMPASS histone trimethylation complex > component RBL
Identifier: 12.3.3.1.2
Parent bin: Chromatin organisation > post-translational histone modification > histone lysine methylation > COMPASS histone trimethylation complex
